MapMan bin: Multi-process regulation > pyrophosphate homeostasis > proton-translocating pyrophosphatase (VHP1)
Species: Citrus clementina
Database: MapMan bin assignment (PLAZA 5.0)
Identifier: 27.6.3
Parent bin: Multi-process regulation > pyrophosphate homeostasis

Genes assigned to this bin (2):
- LOC18036827 (pyrophosphate-energized vacuolar membrane proton pump)
- LOC18055804 (pyrophosphate-energized vacuolar membrane proton pump)
